A KEGG organism pathway
Organism: Microbacterium sediminis (Prokaryotes > Bacteria > Actinomycetota > Microbacterium)
Projected from a reference pathway through KEGG orthologs, so not all of it need apply to this organism.

[Reactions]
* 7-Methyl-3-oxo-6-octenoyl-CoA => 5-Methylhex-4-enoyl-CoA. 7-Methyl-3-oxo-6-octenoyl-CoA + CoA <=> 5-Methylhex-4-enoyl-CoA + Acetyl-CoA (R08091, EC 2.3.1.16). Catalysed by acetyl-CoA acyltransferase: E3O41_08345.
* 5-Methyl-3-oxo-4-hexenoyl-CoA => 3-Methylcrotonyl-CoA. 5-Methyl-3-oxo-4-hexenoyl-CoA + CoA <=> 3-Methylcrotonyl-CoA + Acetyl-CoA (R08095, EC 2.3.1.16). Catalysed by acetyl-CoA acyltransferase: E3O41_08345.

This pathway is Pinene, camphor and geraniol degradation - Microbacterium sediminis.
KEGG pathway msed00907
Class: Metabolism > Metabolism of terpenoids and polyketides
